Organism: Rattus norvegicus (translated from human by orthology)
Evidence: text mining, prediction, high-throughput screens or automatic expansion of pathway diagrams; not curated as such by hand

Text-mined or predicted regulation:
Phosphorylation at Ser200 by Cdk2 [KEA; PMID 17570479]; Gsk3b [KEA; PMID 17570479]; D4A5V8 [KEA; PMID 17570479]
Phosphorylation at Ser308 by Egf [BEL-Large-Corpus; PMID 17081983]
Phosphorylation at Ser320 by Egf [BEL-Large-Corpus; PMID 17081983]

Target: Fosl2
Identifier: P51145
Protein name: Fos-related antigen 2